Glycosylphosphatidylinositol-anchor biosynthesis in Botrytis porri

Class: Glycolipid biosynthesis. Proteins placed by automatic annotation (unreviewed entries).

Other members. Genes: BPOR_1259g00020 (A0A4Z1K527), BPOR_1191g00030 (A0A4Z1K5Z2), BPOR_0876g00030 (A0A4Z1KA27), BPOR_0716g00070 (A0A4Z1KAA6), BPOR_0604g00040 (A0A4Z1KEA0), BPOR_0453g00060 (A0A4Z1KHS7), BPOR_0207g00090 (A0A4Z1KNR2), BPOR_0226g00110 (A0A4Z1KPL0), BPOR_0593g00100 (A0A4Z1KQJ2), BPOR_0250g00080 (A0A4Z1KRN3), BPOR_0210g00180 (A0A4Z1KTJ9), BPOR_0128g00140 (A0A4Z1KX67), BPOR_0116g00070 (A0A4Z1KXR2), BPOR_0110g00040 (A0A4Z1KYC6), BPOR_0063g00030 (A0A4Z1L134)
